Organism: Drosophila melanogaster
EC: 2.7.1.1

Reactions catalysed:
Adenosine triphosphate + α-D-Glucose => Adenosine diphosphate + Glucose 6-phosphate
D-Glucose + Adenosine triphosphate => Glucose 6-phosphate + Adenosine diphosphate + Hydrogen Ion
Glucosa <=> Glucosa 6-fosfato

Enzyme or complex: Glucokinase (Hexokinase type 2, Hex-t2, UniProt Q9NFT8)